Pathway: Apoptosis - fly - Pongo abelii (Sumatran orangutan)
KEGG pathway pon04214
Organism: Pongo abelii (Sumatran orangutan) (Eukaryotes > Animals > Mammals > Primates)
Genes are placed on KEGG's reference pathway by orthology. The organism may not use every step.
Class: Cellular Processes > Cell growth and death

Interactions and regulation (reference wiring, genes placed by orthology):
  ELF1/ELF2/ELF4 induces expression of CASP7.
  PRDX2/PRDX4/100461663 [PRDX2_4] inhibits XIAP/100937717 [XIAP].
  XIAP/100937717 [XIAP] inhibits CASP7 and TRAF4.
  CASP7 inhibits BTF3L4 group (BTF3L4, BTF3, 100438469 [EGD1], 100458921 [EGD1], 103891000 [EGD1], 129047706 [EGD1]), LMNB1/LMNB2, EIF5 and PARP1.
  TRAF4 activates MAP3K5.
  MAP3K5 indirectly activates MAPK10/MAPK8/MAPK9.
  MAPK10/MAPK8/MAPK9 activates JUN by phosphorylation.
  JUN induces expression of DUSP10.
  DUSP10 inhibits MAPK10/MAPK8/MAPK9.
  EIF2AK3 activates ATF4/100431578 [ATF4].
  ATF4/100431578 [ATF4] inhibits and represses expression of XIAP/100937717 [XIAP].
  HTRA2 inhibits XIAP/100937717 [XIAP].
  CASP8 activates CASP7.
  EGFR activates KRAS.
  KRAS activates BRAF.
  BRAF activates MAPK1/MAPK3.
  The complex of STK3 + SAV1 + LATS2/LATS1 inhibits and represses expression of XIAP/100937717 [XIAP].
  ATM activates TP63.
  ATR activates TP63.
  TRAF6 activates the complex of TAB2 + MAP3K7.
  MAP3K7 activates MAP2K7 by phosphorylation.
  MAP2K7 activates MAPK10/MAPK8/MAPK9 by phosphorylation.

Genes:
  BTF3L4 (100172254): nascent polypeptide-associated complex subunit beta [K01527]
  BTF3 (100435989): nascent polypeptide-associated complex subunit beta [K01527]
  100438469: nascent polypeptide-associated complex subunit beta [K01527]
  100458921: nascent polypeptide-associated complex subunit beta [K01527]
  103891000: nascent polypeptide-associated complex subunit beta [K01527]
  129047706: nascent polypeptide-associated complex subunit beta [K01527]
  APAF1 (100459074): apoptotic protease-activating factor 1 [K02084]
  BOK (100459350): Bcl-2-related ovarian killer protein [K02561]
  TRAF6 (100449432): TNF receptor-associated factor 6 [K03175; EC 2.3.2.27]
  EIF5 (100173963): translation initiation factor 5 [K03262]
  PRDX2 (100172251): peroxiredoxin-2 [K03386; EC 1.11.1.24]
  PRDX4 (100458164): peroxiredoxin-4 isoform X1 [K03386; EC 1.11.1.24]
  100461663: peroxiredoxin 2/4 [K03386; EC 1.11.1.24]
  EGFR (100459280): epidermal growth factor receptor isoform X1 [K04361; EC 2.7.10.1]
  BRAF (100442288): serine/threonine-protein kinase B-raf isoform X6 [K04365; EC 2.7.11.1]
  MAPK1 (100169740): mitogen-activated protein kinase 1 [K04371; EC 2.7.11.24]
  MAPK3 (100431824): mitogen-activated protein kinase 3 [K04371; EC 2.7.11.24]
  100431578: cyclic AMP-dependent transcription factor ATF-4 [K04374]
  ATF4 (100462459): cyclic AMP-dependent transcription factor ATF-4 [K04374]
  CASP7 (100435918): caspase-7 isoform X1 [K04397; EC 3.4.22.60]
  CASP8 (100172115): caspase-8 [K04398; EC 3.4.22.61]
  TAB2 (100174071): TGF-beta-activated kinase 1 and MAP3K7-binding protein 2 [K04404]
  STK3 (100172589): serine/threonine-protein kinase 3 [K04412]
  MAP3K5 (100458776): mitogen-activated protein kinase kinase kinase 5 isoform X1 [K04426; EC 2.7.11.25]
  MAP3K7 (100171454): mitogen-activated protein kinase kinase kinase 7 [K04427; EC 2.7.11.25]
  MAP2K7 (100431600): dual specificity mitogen-activated protein kinase kinase 7 isoform X3 [K04431; EC 2.7.12.2]
  MAPK10 (100174482): mitogen-activated protein kinase 10 [K04440; EC 2.7.11.24]
  MAPK8 (100437424): mitogen-activated protein kinase 8 isoform X1 [K04440; EC 2.7.11.24]
  MAPK9 (100459133): mitogen-activated protein kinase 9 isoform X1 [K04440; EC 2.7.11.24]
  JUN (100450292): transcription factor Jun [K04448]
  XIAP (100449741): E3 ubiquitin-protein ligase XIAP isoform X1 [K04725; EC 2.3.2.27]
  100937717: LOW QUALITY PROTEIN: E3 ubiquitin-protein ligase XIAP [K04725; EC 2.3.2.27]
  AIFM1 (100460875): apoptosis-inducing factor 1 [K04727; EC 1.-.-.-]
  ATM (100451505): serine-protein kinase ATM isoform X4 [K04728; EC 2.7.11.1]
  TSPO (100435253): translocator protein [K05770]
  TSPO2 (100445077): translocator protein 2 [K05770]
  MFN2 (100172672): mitofusin-2 [K06030; EC 3.6.5.-]
  ATR (100454403): serine/threonine-protein kinase ATR [K06640; EC 2.7.11.1]
  LMNB1 (100431365): lamin-B1 isoform X1 [K07611]
  LMNB2 (100454505): lamin-B2 [K07611]
  KRAS (100462513): GTPase KRas isoform X1 [K07827]
  RHOT1 (100447026): mitochondrial Rho GTPase 1 [K07870; EC 3.6.5.-]
  HTRA2 (100461940): serine protease HTRA2, mitochondrial isoform X1 [K08669; EC 3.4.21.108]
  CYCS (100171479): cytochrome c [K08738]
  100445149: cytochrome c [K08738]
  100446348: cytochrome c [K08738]
  100462404: cytochrome c [K08738]
  112128551: cytochrome c [K08738]
  112128606: cytochrome c [K08738]
  112128607: cytochrome c-like [K08738]
  112130824: cytochrome c [K08738]
  112132396: cytochrome c [K08738]
  112133797: cytochrome c-like [K08738]
  112134371: cytochrome c [K08738]
  112134675: cytochrome c [K08738]
  112134685: cytochrome c [K08738]
  112134960: cytochrome c [K08738]
  112135506: cytochrome c [K08738]
  134759925: cytochrome c [K08738]
  LATS2 (100445882): serine/threonine-protein kinase LATS2 isoform X1 [K08791; EC 2.7.11.1]
  LATS1 (100455398): serine/threonine-protein kinase LATS1 isoform X1 [K08791; EC 2.7.11.1]
  EIF2AK3 (100447385): eukaryotic translation initiation factor 2-alpha kinase 3 isoform X1 [K08860; EC 2.7.11.1]
  ELF1 (100431429): E74-like factor 1/2/4 [K09428]
  ELF2 (100448408): E74-like factor 1/2/4 [K09428]
  ELF4 (100459883): E74-like factor 1/2/4 [K09428]
  TRAF4 (100431446): TNF receptor-associated factor 4 [K09848]
  TP63 (100444448): tumor protein 63 isoform X1 [K10149]
  BIRC6 (100448259): baculoviral IAP repeat-containing protein 6 isoform X1 [K10586; EC 2.3.2.23]
  SAV1 (100435936): protein salvador homolog 1 [K16686]
  DNM1L (100458461): dynamin-1-like protein isoform X1 [K17065; EC 3.6.5.5]
  DUSP10 (100451135): dual specificity protein phosphatase 10 [K20216; EC 3.1.3.16, 3.1.3.48]
  PARP1 (100461666): poly [ADP-ribose] polymerase 1 [K24070; EC 2.4.2.30]
